Glycerol degradation via glycerol kinase pathway in Coffea arabica

Class: Polyol metabolism. Proteins placed by automatic annotation (unreviewed entries).

Sub-pathway: sn-glycerol 3-phosphate from glycerol
Step 1 of 1: glycerol kinase (EC 2.7.1.30). Genes: LOC113739919 (A0A6P6X867), LOC113742625 (A0A6P6XER3)
  glycerol + ATP = sn-glycerol 3-phosphate + ADP + H(+) [RHEA:21644]
